A KEGG organism pathway
Organism: Thauera sinica (Prokaryotes > Bacteria > Betaproteobacteria > Thauera)
Genes are placed on KEGG's reference pathway by orthology. The organism may not use every step.

Reaction sequence 1 (genes listed for only part of it)
1) Sulfur-carrier protein => Adenylyl-[sulfur-carrier protein]. Reaction R07459. No gene is listed for this step.
2) Adenylyl-[sulfur-carrier protein] => Thiocarboxy-[sulfur-carrier protein]. Reaction R07461. No gene is listed for this step.
3) New starting compound: L-Tyrosine => Iminoglycine. Reaction R10246. No gene is listed for this step.
4) 1-Deoxy-D-xylulose 5-phosphate + Iminoglycine + Thiocarboxy-[sulfur-carrier protein] => 2-[(2R,5Z)-2-Carboxy-4-methylthiazol-5(2H)-ylidene]ethyl phosphate. 1-Deoxy-D-xylulose 5-phosphate + Iminoglycine + Thiocarboxy-[sulfur-carrier protein] <=> 2-[(2R,5Z)-2-Carboxy-4-methylthiazol-5(2H)-ylidene]ethyl phosphate + Sulfur-carrier protein + 2 H2O (R10247, EC 2.8.1.10). Catalysed by thiazole synthase: CCZ27_19805.
5) 2-[(2R,5Z)-2-Carboxy-4-methylthiazol-5(2H)-ylidene]ethyl phosphate => 2-(2-Carboxy-4-methylthiazol-5-yl)ethyl phosphate. Reaction R09977. No gene is listed for this step.
6) New starting compound: Aminoimidazole ribotide => 4-Amino-2-methyl-5-(phosphooxymethyl)pyrimidine. Aminoimidazole ribotide + S-Adenosyl-L-methionine <=> 4-Amino-2-methyl-5-(phosphooxymethyl)pyrimidine + 5'-Deoxyadenosine + L-Methionine + Formate + CO (R03472, EC 4.1.99.17). Catalysed by phosphomethylpyrimidine synthase: CCZ27_01730.
7) 4-Amino-2-methyl-5-(phosphooxymethyl)pyrimidine => 4-Amino-5-hydroxymethyl-2-methylpyrimidine diphosphate. ATP + 4-Amino-2-methyl-5-(phosphooxymethyl)pyrimidine <=> ADP + 4-Amino-5-hydroxymethyl-2-methylpyrimidine diphosphate (R04509, EC 2.7.4.7). Catalysed by hydroxymethylpyrimidine/phosphomethylpyrimidine kinase: thiD (CCZ27_01735), CCZ27_22335.
8) 4-Amino-5-hydroxymethyl-2-methylpyrimidine diphosphate + 2-(2-Carboxy-4-methylthiazol-5-yl)ethyl phosphate => Thiamin monophosphate. 4-Amino-5-hydroxymethyl-2-methylpyrimidine diphosphate + 2-(2-Carboxy-4-methylthiazol-5-yl)ethyl phosphate <=> Thiamin monophosphate + Diphosphate + CO2 (R10712, EC 2.5.1.3). Catalysed by thiamine-phosphate pyrophosphorylase: CCZ27_22340.
9) Thiamin monophosphate => Thiamin diphosphate. ATP + Thiamin monophosphate <=> ADP + Thiamin diphosphate (R00617, EC 2.7.4.16). Catalysed by thiamine-monophosphate kinase: thiL (CCZ27_16815).

Reaction sequence 2 (genes listed for only part of it)
1) 5-(2-Hydroxyethyl)-4-methylthiazole => 4-Methyl-5-(2-phosphooxyethyl)thiazole. Reaction R04448. No gene is listed for this step.
2) New starting compound: 4-Amino-5-hydroxymethyl-2-methylpyrimidine => 4-Amino-2-methyl-5-(phosphooxymethyl)pyrimidine. ATP + 4-Amino-5-hydroxymethyl-2-methylpyrimidine <=> ADP + 4-Amino-2-methyl-5-(phosphooxymethyl)pyrimidine (R03471, EC 2.7.1.49). Catalysed by hydroxymethylpyrimidine/phosphomethylpyrimidine kinase: thiD, CCZ27_22335.
3) 4-Amino-2-methyl-5-(phosphooxymethyl)pyrimidine => 4-Amino-5-hydroxymethyl-2-methylpyrimidine diphosphate. Reaction R04509 (thiD, CCZ27_22335), as in step 7 of reaction sequence 1.
4) 4-Amino-5-hydroxymethyl-2-methylpyrimidine diphosphate + 4-Methyl-5-(2-phosphooxyethyl)thiazole => Thiamin monophosphate. 4-Amino-5-hydroxymethyl-2-methylpyrimidine diphosphate + 4-Methyl-5-(2-phosphooxyethyl)thiazole <=> Diphosphate + Thiamin monophosphate (R03223, EC 2.5.1.3). Catalysed by thiamine-phosphate pyrophosphorylase: CCZ27_22340.

Further reactions
* Thiamin monophosphate => Thiamine. Thiamin monophosphate + H2O <=> Thiamine + Orthophosphate (R02135, EC 3.1.3.1, 3.1.3.100). Catalysed by alkaline phosphatase: CCZ27_11875; ribosome biogenesis GTPase / thiamine phosphate phosphatase: rsgA (CCZ27_06270).
* Thiamin diphosphate => Thiamin monophosphate. Thiamin diphosphate + H2O <=> Thiamin monophosphate + Orthophosphate (R00615, EC 3.6.1.-). Catalysed by ribosome biogenesis GTPase / thiamine phosphate phosphatase: rsgA.
* Thiamin diphosphate => Thiamin triphosphate. Thiamin diphosphate + ADP <=> Thiamin triphosphate + AMP (R11319, EC 2.7.4.3). Catalysed by adenylate kinase: CCZ27_12085.
* D-Glyceraldehyde 3-phosphate + Pyruvate => 1-Deoxy-D-xylulose 5-phosphate. Pyruvate + D-Glyceraldehyde 3-phosphate <=> 1-Deoxy-D-xylulose 5-phosphate + CO2 (R05636, EC 2.2.1.7). Catalysed by 1-deoxy-D-xylulose-5-phosphate synthase: CCZ27_10105.
* [Enzyme]-cysteine + L-Cysteine => [Enzyme]-S-sulfanylcysteine. [Enzyme]-cysteine + L-Cysteine <=> [Enzyme]-S-sulfanylcysteine + L-Alanine (R07460, EC 2.8.1.7). Catalysed by cysteine desulfurase: CCZ27_08405, CCZ27_08410.

The pathway described above: Thiamine metabolism - Thauera sinica
KEGG pathway thk00730
Class: Metabolism > Metabolism of cofactors and vitamins
